MapMan bin: Cell wall organisation > pectin > homogalacturonan > biosynthesis > methyltransferase (QUA)
Species: Zea mays
Database: MapMan bin assignment (MapMan store resource 537)
Identifier: 21.3.1.1.2
Parent bin: Cell wall organisation > pectin > homogalacturonan > biosynthesis

Genes assigned to this bin (1):
- LOC103646060 (probable methyltransferase PMT13)
